# RNA degradation - Paenibacillus nitricinens
KEGG pathway pnj03018
Organism: Paenibacillus nitricinens (Prokaryotes > Bacteria > Bacilli > Paenibacillus)
The steps and any description are KEGG's general ones. This genome's genes are matched to them by orthology.
Only part of this genome's gene assignments is listed here.
Class: Genetic Information Processing > Folding, sorting and degradation

[Genes]
  pnp (ACN6KS_17950): polyribonucleotide nucleotidyltransferase [K00962; EC 2.7.7.8]
  rho (ACN6KS_00620): transcription termination factor Rho [K03628]
  groL (ACN6KS_05160): chaperonin GroEL [K04077; EC 5.6.1.7]
